# Butanoate metabolism - Mucinivorans hirudinis
KEGG pathway rbc00650
Organism: Mucinivorans hirudinis (Prokaryotes > Bacteria > Bacteroidota > Mucinivorans)
Projected from a reference pathway through KEGG orthologs, so not all of it need apply to this organism.
Class: Metabolism > Carbohydrate metabolism

## Reactions
* Succinate <=> Fumarate. Quinone + Succinate <=> Hydroquinone + Fumarate (R02164, EC 1.3.5.1). Catalysed by succinate dehydrogenase flavoprotein subunit: BN938_0746; succinate dehydrogenase iron-sulfur subunit: BN938_0745; succinate dehydrogenase cytochrome b subunit: BN938_0747.
* Pyruvate => (S)-2-Acetolactate. (S)-2-Acetolactate + CO2 <=> 2 Pyruvate (R00226, EC 2.2.1.6). Catalysed by acetolactate synthase I/II/III large subunit: BN938_2332; acetolactate synthase I/III small subunit: BN938_2333.
* Pyruvate => Acetyl-CoA. 2 Reduced ferredoxin + Acetyl-CoA + CO2 + 2 H+ <=> 2 Oxidized ferredoxin + Pyruvate + CoA (R01196, EC 1.2.7.1, 1.2.7.11). Catalysed by 2-oxoglutarate/2-oxoacid ferredoxin oxidoreductase subunit alpha: BN938_0010, BN938_1601; 2-oxoglutarate/2-oxoacid ferredoxin oxidoreductase subunit beta: BN938_0011, BN938_1602; pyruvate-ferredoxin/flavodoxin oxidoreductase: BN938_2382.
* Butanoyl-CoA <=> Butanoylphosphate. Butanoyl-CoA + Orthophosphate <=> CoA + Butanoylphosphate (R01174, EC 2.3.1.19). Catalysed by phosphate butyryltransferase: BN938_1576.
* Butanoic acid <=> Butanoylphosphate. ATP + Butanoic acid <=> ADP + Butanoylphosphate (R01688, EC 2.7.2.7). Catalysed by butyrate kinase: BN938_1480.
* Glutaconyl-1-CoA => Crotonoyl-CoA. Glutaconyl-1-CoA <=> Crotonoyl-CoA + CO2 (R03028, EC 1.3.8.6, 7.2.4.5). Catalysed by carboxybiotin decarboxylase: BN938_2780; glutaconyl-CoA/methylmalonyl-CoA decarboxylase subunit gamma: BN938_2779.
